Clusters of the STRING functional association network
Organism: Streptomyces niveus

Mixed, incl. Flavodoxin-like fold, and ABC-2 type transporter: AQU67542.1, AQU67543.1, AQU67544.1, AQU67545.1, AQU70958.1, AQU70957.1
Mixed, incl. Class I MHC mediated antigen processing & presentation, and Glycoside transport: AQU70756.1, AQU69444.1, AQU69445.1, AQU69446.1, AQU71288.1, AQU71289.1
Cell cycle, and D-Alanine metabolism: murC, AQU65987.1, ddl, AQU66970.1, murB, murA, rsmH, AQU69139.1, AQU69140.1, murE, murF, mraY, murD, AQU71251.1, murG, ftsQ, ftsZ, AQU69148.1, AQU69149.1, sepF-2, AQU69151.1, AQU69152.1
Mixed, incl. ABC-2 family transporter protein, and Methyltransferase domain: AQU67185.1, AQU67186.1, AQU67188.1, AQU70898.1, AQU67189.1
Cell cycle, and Septum formation initiator: murC, rsmH, AQU69139.1, AQU69140.1, murE, murF, mraY, murD, AQU71251.1, murG, ftsQ, ftsZ, AQU69148.1, AQU69149.1, sepF-2, AQU69151.1, AQU69152.1
Mixed, incl. Type 1 protein exporter, and ABC-2 family transporter protein: AQU65678.1, AQU65680.1, AQU70670.1, AQU66511.1, AQU66512.1, BBN63_09890, AQU70884.1, AQU67077.1, AQU67078.1, AQU67865.1, AQU67866.1, AQU67867.1, AQU67868.1, AQU71018.1, BBN63_22040, AQU71154.1, AQU68659.1, AQU68660.1, AQU68843.1, AQU71191.1, AQU68845.1, AQU69371.1, AQU69543.1, AQU69812.1, AQU69913.1, AQU71354.1, AQU69914.1, AQU69915.1, AQU69916.1, AQU71420.1
Cell shape, and Cell division site: murC, rsmH, AQU69139.1, AQU69140.1, murE, murF, mraY, murD, AQU71251.1, murG, ftsQ
Mixed, incl. ABC-2 family transporter protein, and ABC transporter transmembrane region: AQU66511.1, AQU66512.1, BBN63_09890, AQU70884.1, AQU67077.1, AQU67078.1, AQU67865.1, AQU67866.1, AQU67867.1, AQU67868.1, AQU71018.1, BBN63_22040, AQU71154.1, AQU68659.1, AQU68660.1, AQU69371.1, AQU69812.1, AQU69913.1, AQU71354.1, AQU69914.1, AQU69915.1, AQU69916.1
Mixed, incl. ABC-2 family transporter protein, and ABC transporter transmembrane region: AQU66511.1, AQU66512.1, BBN63_09890, AQU67865.1, AQU67866.1, AQU67867.1, AQU67868.1, AQU71018.1, BBN63_22040, AQU69913.1, AQU71354.1, AQU69914.1, AQU69915.1, AQU69916.1
Mixed, incl. ABC-2 family transporter protein, and Signal transduction histidine kinase, subgroup 3, dimerisation and phosphoacceptor domain: AQU67865.1, AQU67866.1, AQU67867.1, AQU67868.1, AQU71018.1
ABC transporter transmembrane region, and Oxidoreductase family, NAD-binding Rossmann fold: AQU69913.1, AQU71354.1, AQU69914.1, AQU69915.1, AQU69916.1
Mixed, incl. ABC-2 family transporter protein, and Xaa-Pro dipeptidyl-peptidase, C-terminal: AQU70884.1, AQU67077.1, AQU67078.1, AQU71154.1, AQU68659.1, AQU68660.1
Peptidoglycan synthesis: murE, murF, mraY, murD, murG
Type 1 protein exporter, and Siderophore transport: AQU65678.1, AQU65680.1, AQU70670.1, AQU69543.1, AQU71420.1
Mostly uncharacterized, incl. MerR transcriptional regulator, and Oxidoreductase activity, acting on paired donors, with incorporation or reduction of molecular oxygen, NAD(P)H as one donor, and incorporation of one atom of oxygen: AQU65278.1, htpX, AQU65624.1, BBN63_17055, AQU67697.1, AQU67698.1, AQU67699.1, AQU67700.1, AQU67701.1, AQU67702.1, AQU67703.1, AQU67704.1, AQU67705.1, AQU71088.1, AQU68236.1, AQU68237.1, AQU68238.1, AQU68239.1, AQU69063.1, AQU69064.1, AQU69065.1, AQU69066.1, AQU69067.1, AQU69068.1, BBN63_30165, AQU71341.1, AQU71438.1
Mixed, incl. MerR transcriptional regulator, and Lipase EstA/Esterase EstB: AQU65278.1, htpX, AQU65624.1, BBN63_17055, AQU67697.1, AQU67698.1, AQU67699.1, AQU67700.1, AQU67701.1, AQU67702.1, AQU67703.1, AQU67704.1, AQU67705.1, AQU71088.1, AQU68236.1, AQU68237.1, AQU68238.1, AQU68239.1, AQU71438.1
Mixed, incl. ABC-2 family transporter protein, and Peptidase M24: AQU67698.1, AQU67699.1, AQU67700.1, AQU67701.1, AQU67702.1, AQU67703.1, AQU67704.1, AQU67705.1
Mixed, incl. N,N-dimethylaniline monooxygenase activity, and MerR transcriptional regulator: AQU71088.1, AQU68236.1, AQU68237.1, AQU68238.1, AQU68239.1
Mixed, incl. Sterol catabolic process, and Protein of unknown function (DUF4240): AQU69063.1, AQU69064.1, AQU69065.1, AQU69066.1, AQU69067.1, AQU69068.1
Mostly uncharacterized, incl. ATPase-coupled lipid transmembrane transporter activity, and Alpha/beta hydrolase fold: AQU70555.1, AQU65091.1, AQU65092.1, AQU65093.1, AQU65094.1, AQU65095.1, AQU65336.1, AQU70609.1, AQU65337.1, AQU67121.1, AQU67122.1, AQU67795.1, AQU67796.1, BBN63_22900, AQU71147.1, AQU68631.1, AQU68632.1, AQU71149.1, AQU68637.1, AQU71150.1, AQU68638.1, AQU68639.1, AQU68640.1
Mostly uncharacterized, incl. Tellurite resistance protein TehB, and NADPH dehydrogenase YqjM-like: AQU65336.1, AQU70609.1, AQU65337.1, AQU67121.1, AQU67122.1, BBN63_22900, AQU71147.1, AQU68631.1, AQU68632.1, AQU71149.1, AQU68637.1, AQU71150.1, AQU68638.1, AQU68639.1, AQU68640.1
Mixed, incl. Tellurite resistance protein TehB, and Domain of unknown function DUF4162: AQU71149.1, AQU68637.1, AQU71150.1, AQU68638.1, AQU68639.1, AQU68640.1
Mixed, incl. NADPH dehydrogenase YqjM-like, and DNA integration: AQU65336.1, AQU70609.1, AQU65337.1, AQU67121.1, AQU67122.1
Mixed, incl. 16S rRNA (adenine(1518)-N(6)/adenine(1519)-N(6))-dimethyltransferase activity, and ATPase-coupled lipid transmembrane transporter activity: AQU70555.1, AQU65091.1, AQU65092.1, AQU65093.1, AQU65094.1, AQU65095.1
Helix_turn_helix, Lux Regulon, and Histidine kinase: AQU70611.1, AQU65378.1, AQU65379.1, BBN63_05915, AQU65846.1, AQU65969.1, AQU66001.1, AQU66002.1, AQU66003.1, AQU66058.1, AQU66456.1, AQU66457.1, AQU70791.1, AQU66528.1, AQU66529.1, AQU66776.1, AQU66777.1, AQU66929.1, AQU70866.1, AQU66930.1, AQU67068.1, AQU67069.1, AQU67070.1, AQU67219.1, AQU67220.1, AQU67221.1, AQU67360.1, AQU67361.1, AQU67362.1, AQU67588.1, AQU70996.1, AQU67798.1, AQU68302.1, AQU68309.1, AQU68321.1, AQU68875.1, AQU68876.1, AQU68891.1, AQU68892.1, AQU71215.1, AQU68954.1, BBN63_25480, AQU71229.1, AQU69044.1, AQU69046.1, AQU71238.1, AQU71239.1, AQU69083.1, AQU69373.1, AQU69374.1, AQU69375.1, AQU71377.1, AQU70018.1, AQU71411.1
Helix_turn_helix, Lux Regulon, and Signal transduction histidine kinase, subgroup 3, dimerisation and phosphoacceptor domain: AQU70611.1, AQU65378.1, AQU65379.1, BBN63_05915, AQU65846.1, AQU65969.1, AQU66058.1, AQU66456.1, AQU66457.1, AQU70791.1, AQU66528.1, AQU66529.1, AQU66776.1, AQU66777.1, AQU67068.1, AQU67069.1, AQU67070.1, AQU67219.1, AQU67220.1, AQU67221.1, AQU67360.1, AQU67361.1, AQU67362.1, AQU67588.1, AQU70996.1, AQU67798.1, AQU68302.1, AQU68309.1, AQU68321.1, AQU68875.1, AQU68876.1, AQU68891.1, AQU68892.1, AQU71215.1, AQU68954.1, BBN63_25480, AQU71229.1, AQU69044.1, AQU69046.1, AQU71239.1, AQU69083.1, AQU69373.1, AQU69374.1, AQU69375.1, AQU71377.1, AQU70018.1, AQU71411.1
Helix_turn_helix, Lux Regulon, and Histidine kinase: AQU70611.1, AQU65378.1, AQU65379.1, BBN63_05915, AQU65846.1, AQU65969.1, AQU66058.1, AQU66456.1, AQU66457.1, AQU66776.1, AQU66777.1, AQU67068.1, AQU67069.1, AQU67070.1, AQU67219.1, AQU67220.1, AQU67221.1, AQU67360.1, AQU67361.1, AQU67362.1, AQU67588.1, AQU70996.1, AQU67798.1, AQU68302.1, AQU68309.1, AQU68321.1, AQU68875.1, AQU68876.1, AQU68891.1, AQU68892.1, AQU71215.1, AQU68954.1, BBN63_25480, AQU71229.1, AQU69044.1, AQU69046.1, AQU71239.1, AQU69083.1, AQU71377.1, AQU70018.1, AQU71411.1
Helix_turn_helix, Lux Regulon, and Histidine kinase: AQU70611.1, AQU65378.1, AQU65379.1, BBN63_05915, AQU65846.1, AQU65969.1, AQU66058.1, AQU66456.1, AQU66457.1, AQU66776.1, AQU66777.1, AQU67068.1, AQU67069.1, AQU67070.1, AQU67588.1, AQU70996.1, AQU67798.1, AQU68302.1, AQU68309.1, AQU68321.1, AQU68875.1, AQU68876.1, AQU68891.1, AQU68892.1, AQU71215.1, AQU68954.1, BBN63_25480, AQU71229.1, AQU69044.1, AQU69046.1, AQU71239.1, AQU69083.1, AQU71377.1, AQU70018.1, AQU71411.1
Helix_turn_helix, Lux Regulon, and Histidine kinase: AQU70611.1, AQU65378.1, AQU65379.1, AQU65969.1, AQU66058.1, AQU66456.1, AQU66457.1, AQU66776.1, AQU66777.1, AQU67068.1, AQU67069.1, AQU67070.1, AQU70996.1, AQU67798.1, AQU68302.1, AQU68309.1, AQU68321.1, AQU68875.1, AQU68876.1, AQU68891.1, AQU68892.1, AQU71215.1, AQU68954.1, BBN63_25480, AQU71229.1, AQU71239.1, AQU69083.1, AQU71377.1, AQU70018.1, AQU71411.1
Helix_turn_helix, Lux Regulon, and Histidine kinase: AQU65969.1, AQU66058.1, AQU66456.1, AQU66457.1, AQU66776.1, AQU66777.1, AQU70996.1, AQU67798.1, AQU68302.1, AQU68309.1, AQU68321.1, AQU71215.1, AQU68954.1, AQU71239.1, AQU69083.1, AQU71411.1
Signal transduction histidine kinase, subgroup 3, dimerisation and phosphoacceptor domain, and Helix_turn_helix, Lux Regulon: AQU66776.1, AQU66777.1, AQU68302.1, AQU68321.1, AQU71239.1, AQU69083.1, AQU71411.1
Transcription regulator LuxR, C-terminal, and Signal transduction histidine kinase, subgroup 3, dimerisation and phosphoacceptor domain: AQU65969.1, AQU66058.1, AQU66456.1, AQU66457.1, AQU68309.1, AQU71215.1, AQU68954.1
Putative sensor, and Helix_turn_helix, Lux Regulon: AQU70611.1, AQU65378.1, AQU65379.1, AQU67068.1, AQU67069.1, AQU67070.1, AQU68875.1, AQU68876.1, AQU68891.1, AQU68892.1, BBN63_25480, AQU71229.1, AQU71377.1, AQU70018.1
Putative sensor domain, and Transcription regulator LuxR, C-terminal: AQU65378.1, AQU65379.1, AQU67068.1, AQU67069.1, AQU67070.1
Mixed, incl. Septation, and Regulation of defense response: ftsZ, AQU69148.1, AQU69149.1, sepF-2, AQU69151.1, AQU69152.1
Mixed, incl. Putative sensor, and Signal transduction histidine kinase, subgroup 3, dimerisation and phosphoacceptor domain: AQU68875.1, AQU68876.1, AQU68891.1, AQU68892.1, BBN63_25480, AQU71229.1
Mixed, incl. Putative sensor domain, and NAD-dependent epimerase/dehydratase: AQU69015.1, AQU69016.1, AQU69017.1, AQU69018.1, AQU69019.1
Mixed, incl. ABC-2 type transporter, and ABC-2 family transporter protein: AQU66458.1, AQU67829.1, AQU71003.1, AQU67830.1, AQU67831.1, BBN63_18715, AQU71029.1, AQU67954.1, AQU67955.1, AQU68389.1, AQU68390.1, BBN63_24790, AQU71210.1, AQU68924.1, AQU71211.1
Mixed, incl. ABC-2 type transporter, and Histidine kinase: AQU67829.1, AQU71003.1, AQU67830.1, AQU67831.1, BBN63_24790, AQU71210.1, AQU68924.1, AQU71211.1
D-Alanine metabolism, and Enolpyruvate transferase domain: AQU65987.1, ddl, AQU66970.1, murB, murA
